A KEGG organism pathway
Organism: Bartonella heixiaziensis (Prokaryotes > Bacteria > Alphaproteobacteria > Bartonella)
Genes are placed on KEGG's reference pathway by orthology. The organism may not use every step.
Only part of this genome's gene assignments is listed here.

## Reactions
  L-Threonine => 2-Oxobutanoate. L-Threonine <=> 2-Oxobutanoate + Ammonia (R00996, EC 4.3.1.19). Catalysed by threonine dehydratase: ilvA (ACRPOS_003300).

This pathway is Valine, leucine and isoleucine biosynthesis - Bartonella heixiaziensis.
KEGG pathway bhx00290
Class: Metabolism > Amino acid metabolism
